trehalose degradation II (cytosolic)

Organism: Fragaria vesca subsp. Vesca
Source: Fvesca_vescaCyc enzyme list, placed on PMN pathways by enzyme name (computationally predicted pathway/genome database)

Reactions in order:
1. α,α-trehalose + H2O => β-D-glucopyranose + α-D-glucopyranose (EC 3.2.1.28; TREHALA-RXN; location: periplasm (sensu Gram-negative Bacteria), cytosol)
   enzyme: trehalase, encoded by FvH4_5g11460
2. D-glucopyranose + ATP => D-glucopyranose 6-phosphate + ADP + H+ (EC 2.7.1.1, 2.7.1.2; GLUCOKIN-RXN)
   enzyme: hexokinase, encoded by FvH4_2g38530, FvH4_4g08720, FvH4_1g06270, FvH4_1g18730, FvH4_6g22420, FvH4_6g32470

Genes (7): FvH4_5g11460, FvH4_2g38530, FvH4_4g08720, FvH4_1g06270, FvH4_1g18730, FvH4_6g22420, FvH4_6g32470

Identifier: PWY0-1182
Pathway class: Trehalose Degradation
Linked pathways: α,α-trehalose -> trehalose biosynthesis I; β-D-glucose 6-phosphate -> glycolysis I (from glucose 6-phosphate)
Evidence in the reference record: experimental

Summary (from the reference record of this pathway):
General information: Until recently, the existence of α,α-trehalose (a disaccharide widespread among microorganisms and invertebrates and involved in stress protection, particularly with regard to desiccation, freezing, and heat stress), in vascular plants was under debate. However, trehalose has since been shown to be present in Arabidopsis [PMID 11161063, 11520870]. Trehalase, the enzyme activity that hydrolyses α,α-trehalose, is present in all organs of higher plants, with the highest activities in flowers. In Arabidopsis, trehalase activity is present in multiple tissues and it is particularly high in flowers [PMID 11161063]. In Arabidopsis, the formation of Clubroot, a disease characterized by stunted growth and by gall formation in the root system of infected plants, resulted in a strong increase in trehalase activity in the roots (including the hypocotyls) [PMID 12118885].
